Calvin cycle in Thalassospira xianhensis MCCC 1A02616

Class: Carbohydrate biosynthesis. Proteins placed by automatic annotation (unreviewed entries).

Member: fructose-bisphosphate aldolase (EC 4.1.2.13). Genes: TH5_11990 (A0A367UC10)
  beta-D-fructose 1,6-bisphosphate = D-glyceraldehyde 3-phosphate + dihydroxyacetone phosphate [RHEA:14729]
